Mycolic acid biosynthesis - Campylobacter jejuni subsp. jejuni NCTC 11168 = ATCC 700819
KEGG pathway cje00074
Organism: Campylobacter jejuni subsp. jejuni NCTC 11168 = ATCC 700819 (Prokaryotes > Bacteria > Campylobacterota > Campylobacter)
Derived from the reference map by orthology, which does not show that the pathway is active here.
Class: Metabolism > Lipid metabolism

Reactions:
Malonyl-CoA + Acyl-carrier protein => Malonyl-[acyl-carrier protein]. Malonyl-CoA + Acyl-carrier protein <=> CoA + Malonyl-[acyl-carrier protein] (R01626, EC 2.3.1.39). Catalysed by [acyl-carrier-protein] S-malonyltransferase: fabD (Cj0116).
Apo-[acyl-carrier protein] => Acyl-carrier protein. CoA + Apo-[acyl-carrier protein] <=> Adenosine 3',5'-bisphosphate + Acyl-carrier protein (R01625, EC 2.7.8.7). Catalysed by holo-[acyl-carrier protein] synthase: acpS (Cj1409).
